Lipoprotein biosynthesis (signal peptide cleavage) in Variovorax guangxiensis

Class: Protein modification. Proteins placed by automatic annotation (unreviewed entries).

Other members. Genes: lspA (GGD71_000681, A0A3S0XTA8), lspA (EAH82_16350, A0A502DMW0), lspA (GGD71_006967, A0A840GBH4)
